Glycolysis in Mesohalobacter halotolerans

Class: Carbohydrate degradation. Proteins placed by automatic annotation (unreviewed entries).

Sub-pathway: D-glyceraldehyde 3-phosphate and glycerone phosphate from D-glucose
Step 2 of 4: glucose-6-phosphate isomerase (EC 5.3.1.9). Genes: pgi (FCN74_07790, A0A4U5TRB6)
  alpha-D-glucose 6-phosphate = beta-D-fructose 6-phosphate [RHEA:11816]
Step 3 of 4: 6-phosphofructokinase (EC 2.7.1.11). Genes: pfkA (FCN74_07805, A0A4U5TPA6)
  beta-D-fructose 6-phosphate + ATP = beta-D-fructose 1,6-bisphosphate + ADP + H(+) [RHEA:16109]
Step 4 of 4: fructose-bisphosphate aldolase (EC 4.1.2.13). Genes: fbaA (FCN74_04925, A0A4U5TSQ9)
  beta-D-fructose 1,6-bisphosphate = D-glyceraldehyde 3-phosphate + dihydroxyacetone phosphate [RHEA:14729]

Sub-pathway: D-glyceraldehyde 3-phosphate from glycerone phosphate
Step 1 of 1: triose-phosphate isomerase (EC 5.3.1.1). Genes: tpiA (FCN74_02360, A0A4U5TT31)
  D-glyceraldehyde 3-phosphate = dihydroxyacetone phosphate [RHEA:18585]

Sub-pathway: pyruvate from D-glyceraldehyde 3-phosphate
Step 2 of 5: phosphoglycerate kinase (EC 2.7.2.3). Genes: pgk (FCN74_02735, A0A4V6AME6)
  (2R)-3-phosphoglycerate + ATP = (2R)-3-phospho-glyceroyl phosphate + ADP [RHEA:14801]
Step 3 of 5: phosphoglycerate mutase (2,3-diphosphoglycerate-dependent) (EC 5.4.2.11); phosphoglycerate mutase (2,3-diphosphoglycerate-independent) (EC 5.4.2.12). Genes: gpmI (FCN74_06735, A0A4U5TS94)
  (2R)-2-phosphoglycerate = (2R)-3-phosphoglycerate [RHEA:15901]
Step 4 of 5: phosphopyruvate hydratase (EC 4.2.1.11). Genes: eno (FCN74_10115, A0A4U5TQD0)
  (2R)-2-phosphoglycerate = phosphoenolpyruvate + H2O [RHEA:10164]
Step 5 of 5: pyruvate kinase (EC 2.7.1.40). Genes: pyk (FCN74_01290, A0A4U5TS19)
  pyruvate + ATP = phosphoenolpyruvate + ADP + H(+) [RHEA:18157]
